# Galactose metabolism - Kaistella daneshvariae
KEGG pathway kda00052
Organism: Kaistella daneshvariae (Prokaryotes > Bacteria > Bacteroidota > Kaistella)
The steps and any description are KEGG's general ones. This genome's genes are matched to them by orthology.
Only part of this genome's gene assignments is listed here.
Class: Metabolism > Carbohydrate metabolism

UDP-Galf biosynthesis, UDP-Glc => UDP-Galf (module M01004, complete in this genome)
1. UDP-glucose <=> UDP-alpha-D-galactose (R00291, EC 5.1.3.2). Catalysed by UDP-glucose 4-epimerase: galE (EIB71_00900).
2. UDP-alpha-D-galactose <=> UDP-alpha-D-galactofuranose (R00505, EC 5.4.99.9). Catalysed by UDP-galactopyranose mutase: glf (EIB71_11070).

Further reactions
D-Tagatose 6-phosphate <=> D-Tagatose 1,6-bisphosphate. D-Tagatose 6-phosphate + ATP <=> D-Tagatose 1,6-bisphosphate + ADP (R03236, EC 2.7.1.11). Catalysed by 6-phosphofructokinase 1: pfkA (EIB71_08130).
D-Tagatose 6-phosphate <=> D-Tagatose 1,6-bisphosphate. CTP + D-Tagatose 6-phosphate <=> CDP + D-Tagatose 1,6-bisphosphate (R03237, EC 2.7.1.11). Catalysed by 6-phosphofructokinase 1: pfkA.
D-Tagatose 6-phosphate <=> D-Tagatose 1,6-bisphosphate. UTP + D-Tagatose 6-phosphate <=> UDP + D-Tagatose 1,6-bisphosphate (R03238, EC 2.7.1.11). Catalysed by 6-phosphofructokinase 1: pfkA.
D-Tagatose 6-phosphate <=> D-Tagatose 1,6-bisphosphate. ITP + D-Tagatose 6-phosphate <=> IDP + D-Tagatose 1,6-bisphosphate (R03239, EC 2.7.1.11). Catalysed by 6-phosphofructokinase 1: pfkA.
alpha-D-Glucose <=> alpha-D-Glucose 6-phosphate. ATP + alpha-D-Glucose <=> ADP + alpha-D-Glucose 6-phosphate (R01786, EC 2.7.1.2). Catalysed by glucokinase: EIB71_09665; glucokinase: EIB71_04280.
D-Glucose 1-phosphate <=> alpha-D-Glucose 6-phosphate (R00959, EC 5.4.2.2). Catalysed by phosphoglucomutase: EIB71_09875.

Modules complete in this genome
UDP-Galf biosynthesis, UDP-Glc => UDP-Galf (M01004)
